# Fanconi anemia complementation group I

Organism: Mus musculus
Source: Rat Genome Database disease ontology annotations
Evidence codes: ISO sequence orthology

A Fanconi anemia that has material basis in homozygous or compound heterozygous mutation in the FANCI gene on chromosome 15q26.

Genes annotated directly (1):
- Fanci (Fanconi anemia, complementation group I): ISO from CTD; ISO from OMIM; ISO from ClinVar PMID:16199547; 1 more

Identifier: DOID:0111091
Synonyms: FANCI; FANCI-related disorder
Parent terms: is a autosomal recessive disease; is a Fanconi anemia
